XMP biosynthesis via de novo pathway in Zapornia atra

Class: Purine metabolism. Proteins placed by automatic annotation (unreviewed entries).

Sub-pathway: XMP from IMP
Step 1 of 1: IMP dehydrogenase (EC 1.1.1.205). Genes: Impdh2 (ZAPATR_R08989, A0A7L3FQK1)
  IMP + NAD(+) + H2O = XMP + NADH + H(+) [RHEA:11708]
